A KEGG organism pathway
Organism: Rhizobium bangladeshense (Prokaryotes > Bacteria > Alphaproteobacteria > Rhizobium)
Projected from a reference pathway through KEGG orthologs, so not all of it need apply to this organism.
Only part of this genome's gene assignments is listed here.

## Reaction sequence 1
Step 1: L-Tyrosine <=> 3-(4-Hydroxyphenyl)pyruvate. L-Tyrosine + 2-Oxoglutarate <=> 3-(4-Hydroxyphenyl)pyruvate + L-Glutamate (R00734, EC 2.6.1.1, 2.6.1.57, 2.6.1.9). Catalysed by aspartate aminotransferase: J2J98_15110, J2J98_26630; histidinol-phosphate aminotransferase: J2J98_06665, J2J98_19365, J2J98_20395, J2J98_26700; aromatic-amino-acid transaminase: J2J98_23540.
Step 2: 3-(4-Hydroxyphenyl)pyruvate => Homogentisate. 3-(4-Hydroxyphenyl)pyruvate + Oxygen <=> Homogentisate + CO2 (R02521, EC 1.13.11.27). Catalysed by 4-hydroxyphenylpyruvate dioxygenase: hppD (J2J98_08710).
Step 3: Homogentisate => 4-Maleylacetoacetate. Homogentisate + Oxygen <=> 4-Maleylacetoacetate (R02519, EC 1.13.11.5). Catalysed by homogentisate 1,2-dioxygenase: J2J98_08715.
Step 4: 4-Maleylacetoacetate <=> 4-Fumarylacetoacetate (R03181, EC 5.2.1.2). Catalysed by maleylacetoacetate isomerase: maiA (J2J98_08725), maiA (J2J98_12080).
Step 5: 4-Fumarylacetoacetate => Acetoacetate + Fumarate. Acetoacetate + Fumarate <=> 4-Fumarylacetoacetate + H2O (R01364, EC 3.7.1.2). Catalysed by fumarylacetoacetate (FAA) hydrolase: J2J98_08720.

## Further reactions
- 5-Carboxymethyl-2-hydroxymuconate <=> 5-Carboxy-2-oxohept-3-enedioate (R04379, EC 5.3.3.10). Catalysed by 5-carboxymethyl-2-hydroxymuconate isomerase: J2J98_11480.
- Tyramine => 4-Hydroxyphenylacetaldehyde. Tyramine + H2O + Oxygen <=> 4-Hydroxyphenylacetaldehyde + Ammonia + Hydrogen peroxide (R02382, EC 1.4.3.21, 1.4.3.4). Catalysed by monoamine oxidase: J2J98_25775; primary-amine oxidase: J2J98_22585.
- 3-Fumarylpyruvate => Pyruvate + Fumarate. 3-Fumarylpyruvate + H2O <=> Fumarate + Pyruvate (R01085, EC 3.7.1.20). Catalysed by fumarylpyruvate hydrolase: J2J98_13605.
- 2,4-Dihydroxyhept-2-enedioate => Succinate semialdehyde. Succinate semialdehyde + Pyruvate <=> 2,4-Dihydroxyhept-2-enedioate (R01647, EC 4.1.2.52). Catalysed by 4-hydroxy-2-oxoheptanedioate aldolase: hpaI (J2J98_11530), J2J98_25415.
- Succinate semialdehyde => Succinate. Succinate semialdehyde + NAD+ + H2O <=> Succinate + NADH + H+ (R00713, EC 1.2.1.16). Catalysed by succinate-semialdehyde dehydrogenase / glutarate-semialdehyde dehydrogenase: J2J98_00465, J2J98_23165, J2J98_23255.
- Succinate semialdehyde => Succinate. Succinate semialdehyde + NADP+ + H2O <=> Succinate + NADPH + H+ (R00714, EC 1.2.1.16, 1.2.1.79). Catalysed by succinate-semialdehyde dehydrogenase / glutarate-semialdehyde dehydrogenase: J2J98_00465, J2J98_23165, J2J98_23255.
- Dopamine => 3,4-Dihydroxyphenylacetaldehyde. Dopamine + H2O + Oxygen <=> 3,4-Dihydroxyphenylacetaldehyde + Ammonia + Hydrogen peroxide (R04300, EC 1.4.3.21, 1.4.3.4). Catalysed by monoamine oxidase: J2J98_25775; primary-amine oxidase: J2J98_22585.
- 3-Methoxytyramine => 3-Methoxy-4-hydroxyphenylacetaldehyde. 3-Methoxytyramine + H2O + Oxygen <=> 3-Methoxy-4-hydroxyphenylacetaldehyde + Hydrogen peroxide + Ammonia (R04890, EC 1.4.3.4). Catalysed by monoamine oxidase: J2J98_25775.
- L-Noradrenaline => 3,4-Dihydroxymandelaldehyde. L-Noradrenaline + H2O + Oxygen <=> 3,4-Dihydroxymandelaldehyde + Ammonia + Hydrogen peroxide (R02532, EC 1.4.3.4). Catalysed by monoamine oxidase: J2J98_25775.
- L-Normetanephrine => 3-Methoxy-4-hydroxyphenylglycolaldehyde. L-Normetanephrine + H2O + Oxygen <=> 3-Methoxy-4-hydroxyphenylglycolaldehyde + Ammonia + Hydrogen peroxide (R04893, EC 1.4.3.4). Catalysed by monoamine oxidase: J2J98_25775.
- L-Adrenaline => 3,4-Dihydroxymandelaldehyde. L-Adrenaline + H2O + Oxygen <=> 3,4-Dihydroxymandelaldehyde + Methylamine + Hydrogen peroxide (R02919, EC 1.4.3.4). Catalysed by monoamine oxidase: J2J98_25775.
- L-Metanephrine => 3-Methoxy-4-hydroxyphenylglycolaldehyde. L-Metanephrine + H2O + Oxygen <=> 3-Methoxy-4-hydroxyphenylglycolaldehyde + Hydrogen peroxide + Methylamine (R04894, EC 1.4.3.4). Catalysed by monoamine oxidase: J2J98_25775.
- 3,4-Dihydroxyphenylethyleneglycol <=> 3,4-Dihydroxymandelaldehyde. 3,4-Dihydroxyphenylethyleneglycol + NAD+ <=> 3,4-Dihydroxymandelaldehyde + NADH + H+ (R04880, EC 1.1.1.1). Catalysed by alcohol dehydrogenase: J2J98_05975, J2J98_12390; S-(hydroxymethyl)glutathione dehydrogenase / alcohol dehydrogenase: J2J98_11180, J2J98_23005; alcohol dehydrogenase, propanol-preferring: adhP (J2J98_02895), J2J98_02900, J2J98_29730.

The pathway described above: Tyrosine metabolism - Rhizobium bangladeshense
KEGG pathway rban00350
Class: Metabolism > Amino acid metabolism

## Modules complete in this genome
- Tyrosine degradation, tyrosine => homogentisate (M00044)
